Entner-Doudoroff pathway in Desemzia incerta EGm139

Genome GCF_030126965.1 (Bacilli); 1 of 1 orthologous groups present.

- Eda, 2-keto-3-deoxy-6-phosphogluconate aldolase (COG0800; EC 4.1.2.14): QNK01_RS04510 (WP_284030024.1, 213 aa)
  2-dehydro-3-deoxy-6-phospho-D-gluconate = D-glyceraldehyde 3-phosphate + pyruvate
